Lipoprotein biosynthesis (signal peptide cleavage) in Anaeromicropila herbilytica

Class: Protein modification. Proteins placed by automatic annotation (unreviewed entries).

Other members. Genes: lspA (bsdtb5_24870, A0A7R7ID46), lspA (bsdtb5_38340, A0A7R7IEW3)
